Transport, extracellular in Streptococcus oralis ERR2221353
Subsystem of AGORA2 Streptococcus oralis ERR2221353, a genome-scale metabolic model of Streptococcus oralis ERR2221353, version 2.01. It holds 111 reactions and 81 genes.

1. Acetaldehyde Reversible Transport
   Acetaldehyde [extracellular space] <=> Acetaldehyde [cytosol]

2. N-acetylglucosamine transport via proton symport irreversible
   N-acetyl-D-glucosamine [extracellular space] + proton [extracellular space] => N-acetyl-D-glucosamine [cytosol] + proton [cytosol]

3. N-Acetyl-D-glucosamine transport via PEP:Pyr PTS, EC 2.7.1.69
   N-acetyl-D-glucosamine [extracellular space] + Phosphoenolpyruvate [cytosol] => N-acetyl-D-glucosamine 6-phosphate(2-) [cytosol] + Pyruvate [cytosol]
   Genes: ERR2221353.contigs.RAST.CDS.1906 and unknown genes

4. acetate transporter
   Acetate [extracellular space] <=> Acetate [cytosol]

5. L-alanyl-L-aspartate transport via ABC system
   L-alanyl-L-aspartate [extracellular space] + ATP [cytosol] + Water [cytosol] => ADP [cytosol] + L-alanyl-L-aspartate [cytosol] + proton [cytosol] + hydrogenphosphate [cytosol]
   Genes: ERR2221353.contigs.RAST.CDS.74 or ERR2221353.contigs.RAST.CDS.76 or ERR2221353.contigs.RAST.CDS.75 or (ERR2221353.contigs.RAST.CDS.778 or ERR2221353.contigs.RAST.CDS.78 or ERR2221353.contigs.RAST.CDS.969 or ERR2221353.contigs.RAST.CDS.79 or ERR2221353.contigs.RAST.CDS.1479)

6. L-alanyl-L-glutamine transport via ABC system
   L-alanyl-L-glutamine [extracellular space] + ATP [cytosol] + Water [cytosol] => ADP [cytosol] + L-alanyl-L-glutamine [cytosol] + proton [cytosol] + hydrogenphosphate [cytosol]
   Genes: ERR2221353.contigs.RAST.CDS.74 or ERR2221353.contigs.RAST.CDS.76 or ERR2221353.contigs.RAST.CDS.75 or (ERR2221353.contigs.RAST.CDS.78 or ERR2221353.contigs.RAST.CDS.778 or ERR2221353.contigs.RAST.CDS.79 or ERR2221353.contigs.RAST.CDS.969 or ERR2221353.contigs.RAST.CDS.1479)

7. L-alanyl-L-glutamate transport via ABC system
   L-alanyl-L-glutamate [extracellular space] + ATP [cytosol] + Water [cytosol] => ADP [cytosol] + L-alanyl-L-glutamate [cytosol] + proton [cytosol] + hydrogenphosphate [cytosol]
   Genes: ERR2221353.contigs.RAST.CDS.74 or ERR2221353.contigs.RAST.CDS.76 or ERR2221353.contigs.RAST.CDS.75 or (ERR2221353.contigs.RAST.CDS.1479 or ERR2221353.contigs.RAST.CDS.78 or ERR2221353.contigs.RAST.CDS.778 or ERR2221353.contigs.RAST.CDS.969 or ERR2221353.contigs.RAST.CDS.79)

8. L-alanylglycine transport via ABC system
   L-alanylglycine [extracellular space] + ATP [cytosol] + Water [cytosol] => ADP [cytosol] + L-alanylglycine [cytosol] + proton [cytosol] + hydrogenphosphate [cytosol]
   Genes: ERR2221353.contigs.RAST.CDS.74 or ERR2221353.contigs.RAST.CDS.76 or ERR2221353.contigs.RAST.CDS.75 or (ERR2221353.contigs.RAST.CDS.1479 or ERR2221353.contigs.RAST.CDS.78 or ERR2221353.contigs.RAST.CDS.778 or ERR2221353.contigs.RAST.CDS.79 or ERR2221353.contigs.RAST.CDS.969)

9. L-alanyl-L-histidine transport via ABC system
   L-alanyl-L-histidine [extracellular space] + ATP [cytosol] + Water [cytosol] => ADP [cytosol] + L-alanyl-L-histidine [cytosol] + proton [cytosol] + hydrogenphosphate [cytosol]
   Genes: ERR2221353.contigs.RAST.CDS.74 or ERR2221353.contigs.RAST.CDS.76 or ERR2221353.contigs.RAST.CDS.75 or (ERR2221353.contigs.RAST.CDS.78 or ERR2221353.contigs.RAST.CDS.778 or ERR2221353.contigs.RAST.CDS.969 or ERR2221353.contigs.RAST.CDS.79 or ERR2221353.contigs.RAST.CDS.1479)

10. L-alanyl-L-leucine transport via ABC system
   L-alanyl-L-leucine [extracellular space] + ATP [cytosol] + Water [cytosol] => ADP [cytosol] + L-alanyl-L-leucine [cytosol] + proton [cytosol] + hydrogenphosphate [cytosol]
   Genes: ERR2221353.contigs.RAST.CDS.74 or ERR2221353.contigs.RAST.CDS.76 or ERR2221353.contigs.RAST.CDS.75 or (ERR2221353.contigs.RAST.CDS.1479 or ERR2221353.contigs.RAST.CDS.79 or ERR2221353.contigs.RAST.CDS.969 or ERR2221353.contigs.RAST.CDS.778 or ERR2221353.contigs.RAST.CDS.78)

11. L-alanyl-L-threonine transport via ABC system
   L-alanyl-L-threonine [extracellular space] + ATP [cytosol] + Water [cytosol] => ADP [cytosol] + L-alanyl-L-threonine [cytosol] + proton [cytosol] + hydrogenphosphate [cytosol]
   Genes: ERR2221353.contigs.RAST.CDS.74 or ERR2221353.contigs.RAST.CDS.76 or ERR2221353.contigs.RAST.CDS.75 or (ERR2221353.contigs.RAST.CDS.79 or ERR2221353.contigs.RAST.CDS.969 or ERR2221353.contigs.RAST.CDS.78 or ERR2221353.contigs.RAST.CDS.778 or ERR2221353.contigs.RAST.CDS.1479)

12. arbutin transport via PEP:Pyr PTS
   Arbutin [extracellular space] + Phosphoenolpyruvate [cytosol] => Arbutin 6-phosphate [cytosol] + Pyruvate [cytosol]
   Genes: unknown genes and ERR2221353.contigs.RAST.CDS.1906 and unknown gene

13. L-arabinose transport via ABC system, EC 3.6.3.17
   L-arabinose [extracellular space] + ATP [cytosol] + Water [cytosol] => ADP [cytosol] + L-arabinose [cytosol] + proton [cytosol] + hydrogenphosphate [cytosol]
   Genes: (ERR2221353.contigs.RAST.CDS.279 and ERR2221353.contigs.RAST.CDS.278 and ERR2221353.contigs.RAST.CDS.280) or ERR2221353.contigs.RAST.CDS.115

14. L arginine transport in via proton symport
   L-arginine [extracellular space] + proton [extracellular space] => L-arginine [cytosol] + proton [cytosol]

15. Y+Lat2 Utilized Transport
   L-arginine [extracellular space] + Ornithine [cytosol] <=> L-arginine [cytosol] + Ornithine [extracellular space]
   Genes: ERR2221353.contigs.RAST.CDS.1927

16. Biotin transport via ABC system
   ATP [cytosol] + Biotin [extracellular space] + Water [cytosol] => ADP [cytosol] + Biotin [cytosol] + proton [cytosol] + hydrogenphosphate [cytosol]
   Genes: ERR2221353.contigs.RAST.CDS.1830

17. Calcium transport via proton antiport, irreversible
   calcium(2+) [extracellular space] + proton [cytosol] => calcium(2+) [cytosol] + proton [extracellular space]

18. cadmium transport out via ABC system, EC 3.6.3.3, 3.6.3.46
   ATP [cytosol] + Cadmium [cytosol] + Water [cytosol] => ADP [cytosol] + Cadmium [extracellular space] + proton [cytosol] + hydrogenphosphate [cytosol]
   Genes: ERR2221353.contigs.RAST.CDS.905 or ERR2221353.contigs.RAST.CDS.100

19. cadmium transport out via antiport, reversible
   Cadmium [cytosol] + proton [extracellular space] + potassium [extracellular space] <=> Cadmium [extracellular space] + proton [cytosol] + potassium [cytosol]
   Genes: ERR2221353.contigs.RAST.CDS.1800

20. potassium transport via uniport reversible (facilitated diffusion)
   potassium [extracellular space] <=> potassium [cytosol]

21. potassium proton antiporter irreversible
   proton [extracellular space] + potassium [cytosol] => proton [cytosol] + potassium [extracellular space]
   Genes: (ERR2221353.contigs.RAST.CDS.1414 or ERR2221353.contigs.RAST.CDS.1795) or (ERR2221353.contigs.RAST.CDS.1415 or ERR2221353.contigs.RAST.CDS.1794)

22. Zinc transport out via antiport
   proton [extracellular space] + potassium [extracellular space] + Zinc [cytosol] <=> proton [cytosol] + potassium [cytosol] + Zinc [extracellular space]
   Genes: ERR2221353.contigs.RAST.CDS.1800

23. zinc transport via ABC system, EC 3.6.3.5
   ATP [cytosol] + Water [cytosol] + Zinc [extracellular space] => ADP [cytosol] + proton [cytosol] + hydrogenphosphate [cytosol] + Zinc [cytosol]
   Genes: ERR2221353.contigs.RAST.CDS.269 and unknown gene and ERR2221353.contigs.RAST.CDS.270

24. cellobiose transport via PEPPyr PTS
   cellobiose [extracellular space] + Phosphoenolpyruvate [cytosol] => 6-Phospho-beta-D-glucosyl-(1,4)-D-glucose [cytosol] + Pyruvate [cytosol]
   Genes: (ERR2221353.contigs.RAST.CDS.1485 and ERR2221353.contigs.RAST.CDS.1487) or ERR2221353.contigs.RAST.CDS.1486

25. L-cysteinylglycine transport via ABC system
   ATP [cytosol] + L-cysteinylglycine [extracellular space] + Water [cytosol] => ADP [cytosol] + L-cysteinylglycine [cytosol] + proton [cytosol] + hydrogenphosphate [cytosol]
   Genes: ERR2221353.contigs.RAST.CDS.74 or ERR2221353.contigs.RAST.CDS.76 or ERR2221353.contigs.RAST.CDS.75 or (ERR2221353.contigs.RAST.CDS.1479 or ERR2221353.contigs.RAST.CDS.969 or ERR2221353.contigs.RAST.CDS.79 or ERR2221353.contigs.RAST.CDS.78 or ERR2221353.contigs.RAST.CDS.778)

26. CO2 Transporter via Diffusion
   Carbon dioxide [extracellular space] <=> Carbon dioxide [cytosol]

27. cobalt transport in/out via permease (no H+)
   Co2+ [cytosol] <=> Co2+ [extracellular space]
   Genes: ERR2221353.contigs.RAST.CDS.1306 or ERR2221353.contigs.RAST.CDS.827

28. L-cysteine transport via ABC system, EC 3.6.3.21
   ATP [cytosol] + L-cysteine [extracellular space] + Water [cytosol] => ADP [cytosol] + L-cysteine [cytosol] + proton [cytosol] + hydrogenphosphate [cytosol]
   Genes: ERR2221353.contigs.RAST.CDS.1353

29. diacetyl transport out via proton antiport
   Diacetyl [cytosol] + proton [extracellular space] => Diacetyl [extracellular space] + proton [cytosol]

30. M-diaminopimelic acid ABC transport
   meso-2,6-Diaminoheptanedioate [extracellular space] + ATP [cytosol] + Water [cytosol] => meso-2,6-Diaminoheptanedioate [cytosol] + ADP [cytosol] + proton [cytosol] + hydrogenphosphate [cytosol]

31. ethanol reversible transport via proton symport
   Ethanol [extracellular space] + proton [extracellular space] <=> Ethanol [cytosol] + proton [cytosol]

32. iron (II) transport via ABC system
   ATP [cytosol] + Fe2+ [extracellular space] + Water [cytosol] => ADP [cytosol] + Fe2+ [cytosol] + proton [cytosol] + hydrogenphosphate [cytosol]

33. iron (III) transport via ABC system, EC 3.6.3.30
   ATP [cytosol] + Fe3+ [extracellular space] + Water [cytosol] => ADP [cytosol] + Fe3+ [cytosol] + proton [cytosol] + hydrogenphosphate [cytosol]

34. iron III transport
   Fe3+ [extracellular space] => Fe3+ [cytosol]
   Genes: ERR2221353.contigs.RAST.CDS.1536 and ERR2221353.contigs.RAST.CDS.1537

35. Folate Transport via Proton Symport
   Folate [extracellular space] + proton [extracellular space] <=> Folate [cytosol] + proton [cytosol]

36. formate transport via diffusion
   Formate [extracellular space] <=> Formate [cytosol]

37. D-fructose transport via PEP:Pyr PTS
   D-Fructose [extracellular space] + Phosphoenolpyruvate [cytosol] => D-Fructose 1-phosphate [cytosol] + Pyruvate [cytosol]
   Genes: ERR2221353.contigs.RAST.CDS.1906 and ERR2221353.contigs.RAST.CDS.187 and ERR2221353.contigs.RAST.CDS.187 and ERR2221353.contigs.RAST.CDS.187 and unknown gene

38. Galactitol transport via PEP:Pyr PTS
   galactitol [extracellular space] + Phosphoenolpyruvate [cytosol] => Galactitol 1-phosphate [cytosol] + Pyruvate [cytosol]
   Genes: unknown genes and ERR2221353.contigs.RAST.CDS.1906

39. D-galactose transport via ABC system, EC 3.6.3.17
   ATP [cytosol] + D-Galactose [extracellular space] + Water [cytosol] => ADP [cytosol] + D-Galactose [cytosol] + proton [cytosol] + hydrogenphosphate [cytosol]

40. D-glucosamine transport via PEP:Pyr PTS
   D-Glucosamine [extracellular space] + Phosphoenolpyruvate [cytosol] => D-Glucosamine 6-phosphate [cytosol] + Pyruvate [cytosol]
   Genes: unknown gene and ERR2221353.contigs.RAST.CDS.1906

41. D-glucose transport via ABC system, EC 3.6.3.17
   ATP [cytosol] + D-glucose [extracellular space] + Water [cytosol] => ADP [cytosol] + D-glucose [cytosol] + proton [cytosol] + hydrogenphosphate [cytosol]
   Genes: (ERR2221353.contigs.RAST.CDS.279 and ERR2221353.contigs.RAST.CDS.280 and ERR2221353.contigs.RAST.CDS.278) or ERR2221353.contigs.RAST.CDS.115

42. D-glucose transport via PEP:Pyr PTS
   D-glucose [extracellular space] + Phosphoenolpyruvate [cytosol] => D-Glucose 6-phosphate [cytosol] + Pyruvate [cytosol]
   Genes: (ERR2221353.contigs.RAST.CDS.1906 and unknown genes or (ERR2221353.contigs.RAST.CDS.1383 and ERR2221353.contigs.RAST.CDS.1383)

43. L-glutamine transport via ABC system, EC 3.6.3.21
   ATP [cytosol] + L-glutamine [extracellular space] + Water [cytosol] => ADP [cytosol] + L-glutamine [cytosol] + proton [cytosol] + hydrogenphosphate [cytosol]
   Genes: ERR2221353.contigs.RAST.CDS.147 and ERR2221353.contigs.RAST.CDS.148 and (ERR2221353.contigs.RAST.CDS.912 or ERR2221353.contigs.RAST.CDS.148)

44. Glycyl-L-asparagine transport via ABC system
   ATP [cytosol] + Glycyl-L-asparagine [extracellular space] + Water [cytosol] => ADP [cytosol] + Glycyl-L-asparagine [cytosol] + proton [cytosol] + hydrogenphosphate [cytosol]
   Genes: ERR2221353.contigs.RAST.CDS.74 or ERR2221353.contigs.RAST.CDS.76 or ERR2221353.contigs.RAST.CDS.75 or (ERR2221353.contigs.RAST.CDS.1479 or ERR2221353.contigs.RAST.CDS.78 or ERR2221353.contigs.RAST.CDS.778 or ERR2221353.contigs.RAST.CDS.79 or ERR2221353.contigs.RAST.CDS.969)

45. Glycyl-L-aspartate transport via ABC system
   ATP [cytosol] + Glycyl-L-aspartate [extracellular space] + Water [cytosol] => ADP [cytosol] + Glycyl-L-aspartate [cytosol] + proton [cytosol] + hydrogenphosphate [cytosol]
   Genes: ERR2221353.contigs.RAST.CDS.74 or ERR2221353.contigs.RAST.CDS.76 or ERR2221353.contigs.RAST.CDS.75 or (ERR2221353.contigs.RAST.CDS.1479 or ERR2221353.contigs.RAST.CDS.969 or ERR2221353.contigs.RAST.CDS.79 or ERR2221353.contigs.RAST.CDS.778 or ERR2221353.contigs.RAST.CDS.78)

46. Glycine betaine transport via ABC system
   ATP [cytosol] + glycine betaine [extracellular space] + Water [cytosol] => ADP [cytosol] + glycine betaine [cytosol] + proton [cytosol] + hydrogenphosphate [cytosol]
   Genes: ERR2221353.contigs.RAST.CDS.1806 or ERR2221353.contigs.RAST.CDS.1805

47. Gly-Cys ABC transporter
   ATP [cytosol] + Gly-Cys [extracellular space] + Water [cytosol] => ADP [cytosol] + Gly-Cys [cytosol] + proton [cytosol] + hydrogenphosphate [cytosol]
   Genes: ERR2221353.contigs.RAST.CDS.74 or ERR2221353.contigs.RAST.CDS.76 or ERR2221353.contigs.RAST.CDS.75 or (ERR2221353.contigs.RAST.CDS.778 or ERR2221353.contigs.RAST.CDS.78 or ERR2221353.contigs.RAST.CDS.79 or ERR2221353.contigs.RAST.CDS.969 or ERR2221353.contigs.RAST.CDS.1479)

48. Glycerol Transport via Channel
   Glycerol [cytosol] <=> Glycerol [extracellular space]
   Genes: ERR2221353.contigs.RAST.CDS.854

49. Glycyl-L-glutamine transport via ABC system
   ATP [cytosol] + Glycyl-L-glutamine [extracellular space] + Water [cytosol] => ADP [cytosol] + Glycyl-L-glutamine [cytosol] + proton [cytosol] + hydrogenphosphate [cytosol]
   Genes: ERR2221353.contigs.RAST.CDS.74 or ERR2221353.contigs.RAST.CDS.76 or ERR2221353.contigs.RAST.CDS.75 or (ERR2221353.contigs.RAST.CDS.969 or ERR2221353.contigs.RAST.CDS.79 or ERR2221353.contigs.RAST.CDS.778 or ERR2221353.contigs.RAST.CDS.78 or ERR2221353.contigs.RAST.CDS.1479)

50. Glycyl-L-glutamate transport via ABC system
   ATP [cytosol] + Glycyl-L-glutamate [extracellular space] + Water [cytosol] => ADP [cytosol] + Glycyl-L-glutamate [cytosol] + proton [cytosol] + hydrogenphosphate [cytosol]
   Genes: ERR2221353.contigs.RAST.CDS.74 or ERR2221353.contigs.RAST.CDS.76 or ERR2221353.contigs.RAST.CDS.75 or (ERR2221353.contigs.RAST.CDS.1479 or ERR2221353.contigs.RAST.CDS.78 or ERR2221353.contigs.RAST.CDS.778 or ERR2221353.contigs.RAST.CDS.79 or ERR2221353.contigs.RAST.CDS.969)

51. Transport of Glycylleucine by the Apical Pept1 Amino Acid Transporters
   Glycylleucine [extracellular space] + proton [extracellular space] => Glycylleucine [cytosol] + proton [cytosol]
   Genes: ERR2221353.contigs.RAST.CDS.74 or ERR2221353.contigs.RAST.CDS.76 or ERR2221353.contigs.RAST.CDS.75 or (ERR2221353.contigs.RAST.CDS.79 or ERR2221353.contigs.RAST.CDS.969 or ERR2221353.contigs.RAST.CDS.78 or ERR2221353.contigs.RAST.CDS.778 or ERR2221353.contigs.RAST.CDS.1479)

52. Glycyl-L-methionine transport via ABC system
   ATP [cytosol] + Glycyl-L-methionine [extracellular space] + Water [cytosol] => ADP [cytosol] + Glycyl-L-methionine [cytosol] + proton [cytosol] + hydrogenphosphate [cytosol]
   Genes: ERR2221353.contigs.RAST.CDS.74 or ERR2221353.contigs.RAST.CDS.76 or ERR2221353.contigs.RAST.CDS.75 or (ERR2221353.contigs.RAST.CDS.78 or ERR2221353.contigs.RAST.CDS.778 or ERR2221353.contigs.RAST.CDS.79 or ERR2221353.contigs.RAST.CDS.969 or ERR2221353.contigs.RAST.CDS.1479)

53. Glycyl-L-phenylalanine transport via ABC system
   ATP [cytosol] + Glycylphenylalanine [extracellular space] + Water [cytosol] => ADP [cytosol] + Glycylphenylalanine [cytosol] + proton [cytosol] + hydrogenphosphate [cytosol]
   Genes: ERR2221353.contigs.RAST.CDS.74 or ERR2221353.contigs.RAST.CDS.76 or ERR2221353.contigs.RAST.CDS.75 or (ERR2221353.contigs.RAST.CDS.969 or ERR2221353.contigs.RAST.CDS.79 or ERR2221353.contigs.RAST.CDS.78 or ERR2221353.contigs.RAST.CDS.778 or ERR2221353.contigs.RAST.CDS.1479)

54. Glycyl-L-proline transport via ABC system
   ATP [cytosol] + Glycylproline [extracellular space] + Water [cytosol] => ADP [cytosol] + Glycylproline [cytosol] + proton [cytosol] + hydrogenphosphate [cytosol]
   Genes: ERR2221353.contigs.RAST.CDS.74 or ERR2221353.contigs.RAST.CDS.76 or ERR2221353.contigs.RAST.CDS.75 or (ERR2221353.contigs.RAST.CDS.78 or ERR2221353.contigs.RAST.CDS.778 or ERR2221353.contigs.RAST.CDS.79 or ERR2221353.contigs.RAST.CDS.969 or ERR2221353.contigs.RAST.CDS.1479)

55. Glycyl-L-tyrosine transport via ABC system
   ATP [cytosol] + Glycyl-L-tyrosine [extracellular space] + Water [cytosol] => ADP [cytosol] + Glycyl-L-tyrosine [cytosol] + proton [cytosol] + hydrogenphosphate [cytosol]
   Genes: ERR2221353.contigs.RAST.CDS.74 or ERR2221353.contigs.RAST.CDS.76 or ERR2221353.contigs.RAST.CDS.75 or (ERR2221353.contigs.RAST.CDS.1479 or ERR2221353.contigs.RAST.CDS.778 or ERR2221353.contigs.RAST.CDS.78 or ERR2221353.contigs.RAST.CDS.79 or ERR2221353.contigs.RAST.CDS.969)

56. H2O Transport via Diffusion
   Water [extracellular space] <=> Water [cytosol]

57. Heme transport via ABC system, EC 3.6.3.41
   ATP [cytosol] + Water [cytosol] + Protoheme [extracellular space] => ADP [cytosol] + proton [cytosol] + Protoheme [cytosol] + hydrogenphosphate [cytosol]

58. Mercury (Hg+2) ABC transporter
   ATP [cytosol] + Water [cytosol] + Hg2+ [cytosol] => ADP [cytosol] + proton [cytosol] + Hg2+ [extracellular space] + hydrogenphosphate [cytosol]
   Genes: ERR2221353.contigs.RAST.CDS.100 or ERR2221353.contigs.RAST.CDS.905

59. L-histidine reversible transport via proton symport
   proton [extracellular space] + L-histidine [extracellular space] <=> proton [cytosol] + L-histidine [cytosol]

60. L-isoleucine transport via ABC system
   ATP [cytosol] + Water [cytosol] + L-isoleucine [extracellular space] => ADP [cytosol] + proton [cytosol] + L-isoleucine [cytosol] + hydrogenphosphate [cytosol]
   Genes: ERR2221353.contigs.RAST.CDS.1136 or ERR2221353.contigs.RAST.CDS.1138 or ERR2221353.contigs.RAST.CDS.1137 or ERR2221353.contigs.RAST.CDS.1139

61. L-isoleucine reversible transport via proton symport
   proton [extracellular space] + L-isoleucine [extracellular space] <=> proton [cytosol] + L-isoleucine [cytosol]
   Genes: ERR2221353.contigs.RAST.CDS.20

62. Lactose transport via PEP:Pyr PTS, EC 2.8.3.1
   Lactose [extracellular space] + Phosphoenolpyruvate [cytosol] => Lactose 6-phosphate [cytosol] + Pyruvate [cytosol]
   Genes: ERR2221353.contigs.RAST.CDS.28 or ERR2221353.contigs.RAST.CDS.27 or ERR2221353.contigs.RAST.CDS.28

63. L-leucine transport via ABC system
   ATP [cytosol] + Water [cytosol] + L-leucine [extracellular space] => ADP [cytosol] + proton [cytosol] + L-leucine [cytosol] + hydrogenphosphate [cytosol]
   Genes: ERR2221353.contigs.RAST.CDS.1136 or ERR2221353.contigs.RAST.CDS.1138 or ERR2221353.contigs.RAST.CDS.1137 or ERR2221353.contigs.RAST.CDS.1139 or ERR2221353.contigs.RAST.CDS.1140

64. L-leucine reversible transport via proton symport
   proton [extracellular space] + L-leucine [extracellular space] <=> proton [cytosol] + L-leucine [cytosol]
   Genes: ERR2221353.contigs.RAST.CDS.20

65. L-Lactate Reversible Transport via Proton Symport
   proton [extracellular space] + L-lactate [extracellular space] <=> proton [cytosol] + L-lactate [cytosol]

66. maltohexaose transport via ABC system
   ATP [cytosol] + Water [cytosol] + Maltohexaose [extracellular space] => ADP [cytosol] + proton [cytosol] + Maltohexaose [cytosol] + hydrogenphosphate [cytosol]
   Genes: ERR2221353.contigs.RAST.CDS.474 or ERR2221353.contigs.RAST.CDS.475 or ERR2221353.contigs.RAST.CDS.473

67. Maltotriose transport via ABC system, EC 3.6.3
   ATP [cytosol] + Water [cytosol] + maltotriose [extracellular space] => ADP [cytosol] + proton [cytosol] + maltotriose [cytosol] + hydrogenphosphate [cytosol]
   Genes: ERR2221353.contigs.RAST.CDS.474 and ERR2221353.contigs.RAST.CDS.475 and ERR2221353.contigs.RAST.CDS.473 and unknown gene

68. maltose transport via ABC system, EC 3.6.3.19
   ATP [cytosol] + Water [cytosol] + Maltose [extracellular space] => ADP [cytosol] + proton [cytosol] + Maltose [cytosol] + hydrogenphosphate [cytosol]
   Genes: (ERR2221353.contigs.RAST.CDS.279 and ERR2221353.contigs.RAST.CDS.278 and ERR2221353.contigs.RAST.CDS.280) or ERR2221353.contigs.RAST.CDS.115 or (ERR2221353.contigs.RAST.CDS.475 and ERR2221353.contigs.RAST.CDS.474 and ERR2221353.contigs.RAST.CDS.473)

69. maltose transport via PEP:Pyr PTS
   Maltose [extracellular space] + Phosphoenolpyruvate [cytosol] => Maltose 6-phosphate [cytosol] + Pyruvate [cytosol]
   Genes: ERR2221353.contigs.RAST.CDS.1906 and ERR2221353.contigs.RAST.CDS.1383 and ERR2221353.contigs.RAST.CDS.1383 and unknown gene

70. mannose transport via ABC transporter
   ATP [cytosol] + Water [cytosol] + D-Mannose [extracellular space] => ADP [cytosol] + proton [cytosol] + D-Mannose [cytosol] + hydrogenphosphate [cytosol]

71. D-mannose transport via PEP:Pyr PTS
   D-Mannose [extracellular space] + Phosphoenolpyruvate [cytosol] => D-Mannose 6-phosphate [cytosol] + Pyruvate [cytosol]
   Genes: ERR2221353.contigs.RAST.CDS.1178 or (ERR2221353.contigs.RAST.CDS.1179 and ERR2221353.contigs.RAST.CDS.1180 and ERR2221353.contigs.RAST.CDS.1180 and ERR2221353.contigs.RAST.CDS.1906 and unknown gene)

72. L-methionyl-L-alanine transport via ABC system
   ATP [cytosol] + Water [cytosol] + L-methionyl-L-alanine [extracellular space] => ADP [cytosol] + proton [cytosol] + L-methionyl-L-alanine [cytosol] + hydrogenphosphate [cytosol]
   Genes: ERR2221353.contigs.RAST.CDS.74 or ERR2221353.contigs.RAST.CDS.76 or ERR2221353.contigs.RAST.CDS.75 or (ERR2221353.contigs.RAST.CDS.1479 or ERR2221353.contigs.RAST.CDS.79 or ERR2221353.contigs.RAST.CDS.969 or ERR2221353.contigs.RAST.CDS.778 or ERR2221353.contigs.RAST.CDS.78)

73. D-methionine transport via ABC system
   ATP [cytosol] + Water [cytosol] + D-Methionine [extracellular space] => ADP [cytosol] + proton [cytosol] + D-Methionine [cytosol] + hydrogenphosphate [cytosol]
   Genes: ERR2221353.contigs.RAST.CDS.1354 and unknown gene and ERR2221353.contigs.RAST.CDS.1357

74. L-methionine S-oxide transport via ABC system
   ATP [cytosol] + Water [cytosol] + L-Methionine Sulfoxide [extracellular space] => ADP [cytosol] + proton [cytosol] + L-Methionine Sulfoxide [cytosol] + hydrogenphosphate [cytosol]
   Genes: unknown gene and ERR2221353.contigs.RAST.CDS.1357 and ERR2221353.contigs.RAST.CDS.1354

75. L-methionine R-oxide transport via ABC system
   ATP [cytosol] + Water [cytosol] + L-methionine-R-sulfoxide [extracellular space] => ADP [cytosol] + proton [cytosol] + L-methionine-R-sulfoxide [cytosol] + hydrogenphosphate [cytosol]
   Genes: ERR2221353.contigs.RAST.CDS.1354 and ERR2221353.contigs.RAST.CDS.1357 and unknown gene

76. L-methionine transport via ABC system
   ATP [cytosol] + Water [cytosol] + L-methionine [extracellular space] => ADP [cytosol] + proton [cytosol] + L-methionine [cytosol] + hydrogenphosphate [cytosol]
   Genes: unknown gene and ERR2221353.contigs.RAST.CDS.1357 and ERR2221353.contigs.RAST.CDS.1354

77. Menaquinone secretion (menaquinone 7)
   Menaquinone 7 [extracellular space] => Menaquinone 7 [cytosol]

78. mannitol transport via PEP:Pyr PTS
   D-Mannitol [extracellular space] + Phosphoenolpyruvate [cytosol] => D-Mannitol 1-phosphate [cytosol] + Pyruvate [cytosol]
   Genes: unknown genes and ERR2221353.contigs.RAST.CDS.1906 and unknown genes

79. manganese transport via ABC system, EC 3.6.3.35
   ATP [cytosol] + Water [cytosol] + Mn2+ [extracellular space] => ADP [cytosol] + proton [cytosol] + Mn2+ [cytosol] + hydrogenphosphate [cytosol]
   Genes: ERR2221353.contigs.RAST.CDS.1493 and ERR2221353.contigs.RAST.CDS.1494 and ERR2221353.contigs.RAST.CDS.1492 and unknown gene

80. manganese transport in via proton symport
   proton [extracellular space] + Mn2+ [extracellular space] => proton [cytosol] + Mn2+ [cytosol]
   Genes: ERR2221353.contigs.RAST.CDS.366

81. Sodium Proton Antiporter (H:Na Is 1:1)
   proton [extracellular space] + Sodium [cytosol] <=> proton [cytosol] + Sodium [extracellular space]
   Genes: ERR2221353.contigs.RAST.CDS.1423 or (unknown gene and ERR2221353.contigs.RAST.CDS.1423)

82. Transport of Ammonium ion, EC 3.2.1.18
   Ammonium [extracellular space] <=> Ammonium [cytosol]

83. NMN permease
   NMN [extracellular space] => NMN [cytosol]
   Genes: ERR2221353.contigs.RAST.CDS.220

84. O2 transport in via diffusion
   O2 [extracellular space] => O2 [cytosol]

85. Lead (Pb+2) ABC transporter
   ATP [cytosol] + Water [cytosol] + Lead [cytosol] => ADP [cytosol] + proton [cytosol] + Lead [extracellular space] + hydrogenphosphate [cytosol]
   Genes: ERR2221353.contigs.RAST.CDS.905 or ERR2221353.contigs.RAST.CDS.100

86. L-phenylalanine reversible transport via proton symport
   proton [extracellular space] + L-phenylalanine [extracellular space] <=> proton [cytosol] + L-phenylalanine [cytosol]

87. phosphate transport via ABC system, EC 3.6.3.27
   ATP [cytosol] + Water [cytosol] + hydrogenphosphate [extracellular space] => ADP [cytosol] + proton [cytosol] + 2 hydrogenphosphate [cytosol]
   Genes: ERR2221353.contigs.RAST.CDS.1835 and (ERR2221353.contigs.RAST.CDS.1834 or ERR2221353.contigs.RAST.CDS.1833) and ERR2221353.contigs.RAST.CDS.1836 and ERR2221353.contigs.RAST.CDS.1837

88. PIt7ir
   3 Sodium [extracellular space] + hydrogenphosphate [extracellular space] => 3 Sodium [cytosol] + hydrogenphosphate [cytosol]
   Genes: ERR2221353.contigs.RAST.CDS.1199

89. Pantothenate transport via ECF transporter
   ATP [cytosol] + Water [cytosol] + (R)-Pantothenate [extracellular space] => ADP [cytosol] + proton [cytosol] + hydrogenphosphate [cytosol] + (R)-Pantothenate [cytosol]

90. L-proline transport via ABC system
   ATP [cytosol] + Water [cytosol] + L-proline [extracellular space] => ADP [cytosol] + proton [cytosol] + hydrogenphosphate [cytosol] + L-proline [cytosol]
   Genes: ERR2221353.contigs.RAST.CDS.1806 or ERR2221353.contigs.RAST.CDS.1805

91. Putrescine-ABC transport, EC 3.6.3.31
   ATP [cytosol] + Water [cytosol] + Putrescine [extracellular space] => ADP [cytosol] + proton [cytosol] + hydrogenphosphate [cytosol] + Putrescine [cytosol]
   Genes: unknown gene and ERR2221353.contigs.RAST.CDS.943 and ERR2221353.contigs.RAST.CDS.941 and ERR2221353.contigs.RAST.CDS.942 and unknown gene and ERR2221353.contigs.RAST.CDS.940 and unknown gene

92. riboflavin transport in via proton symport reversible
   proton [extracellular space] + Riboflavin [extracellular space] <=> proton [cytosol] + Riboflavin [cytosol]
   Genes: ERR2221353.contigs.RAST.CDS.1417

93. salicin transport via PEP:Pyr PTS
   Phosphoenolpyruvate [cytosol] + Salicin [extracellular space] => Pyruvate [cytosol] + Salicin 6-phosphate [cytosol]
   Genes: unknown gene and ERR2221353.contigs.RAST.CDS.1906 and unknown genes

94. D sorbitol transport via PEPPyr PTS
   Phosphoenolpyruvate [cytosol] + D-glucitol [extracellular space] => Pyruvate [cytosol] + D-Sorbitol 6-phosphate [cytosol]
   Genes: ERR2221353.contigs.RAST.CDS.234 and unknown gene and ERR2221353.contigs.RAST.CDS.232 and ERR2221353.contigs.RAST.CDS.233 and ERR2221353.contigs.RAST.CDS.1906

95. Siroheme transport via ABC system
   ATP [cytosol] + Water [cytosol] + Siroheme [extracellular space] => ADP [cytosol] + proton [cytosol] + hydrogenphosphate [cytosol] + Siroheme [cytosol]

96. sulfate transport in via proton symport
   proton [extracellular space] + sulfate [extracellular space] <=> proton [cytosol] + sulfate [cytosol]

97. spermidine transport via ABC system, EC 3.6.3.31
   ATP [cytosol] + Water [cytosol] + Spermidine [extracellular space] => ADP [cytosol] + proton [cytosol] + hydrogenphosphate [cytosol] + Spermidine [cytosol]
   Genes: ERR2221353.contigs.RAST.CDS.940 and unknown genes and ERR2221353.contigs.RAST.CDS.943 and ERR2221353.contigs.RAST.CDS.941 and unknown gene and ERR2221353.contigs.RAST.CDS.942

98. succinate transport via proton symport
   proton [extracellular space] + Succinate [extracellular space] <=> proton [cytosol] + Succinate [cytosol]

99. sucrose transport via PEP:Pyr PTS, EC 2.7.1.69
   Phosphoenolpyruvate [cytosol] + Sucrose [extracellular space] => Pyruvate [cytosol] + Sucrose 6-phosphate [cytosol]
   Genes: ERR2221353.contigs.RAST.CDS.1314 and ERR2221353.contigs.RAST.CDS.1906 and ERR2221353.contigs.RAST.CDS.1314 and unknown gene

100. Thiamine Transport in via Proton Antiport
   proton [cytosol] + Thiamin [extracellular space] <=> proton [extracellular space] + Thiamin [cytosol]

101. trehalose transport via PEP:Pyr PTS, EC 2.7.1.69
   Phosphoenolpyruvate [cytosol] + Trehalose [extracellular space] => Pyruvate [cytosol] + alpha,alpha-Trehalose 6-phosphate [cytosol]
   Genes: ERR2221353.contigs.RAST.CDS.1906 and unknown genes

102. L-tyrosine reversible transport via proton symport
   proton [extracellular space] + L-tyrosine [extracellular space] <=> proton [cytosol] + L-tyrosine [cytosol]

103. uracil transport in via proton symport
   proton [extracellular space] + uracil [extracellular space] => proton [cytosol] + uracil [cytosol]
   Genes: ERR2221353.contigs.RAST.CDS.1366

104. L-valine transport via ABC system
   ATP [cytosol] + Water [cytosol] + L-valine [extracellular space] => ADP [cytosol] + proton [cytosol] + hydrogenphosphate [cytosol] + L-valine [cytosol]
   Genes: ERR2221353.contigs.RAST.CDS.1136 or ERR2221353.contigs.RAST.CDS.1138 or ERR2221353.contigs.RAST.CDS.1137 or ERR2221353.contigs.RAST.CDS.1139

105. L-valine reversible transport via proton symport
   proton [extracellular space] + L-valine [extracellular space] <=> proton [cytosol] + L-valine [cytosol]
   Genes: ERR2221353.contigs.RAST.CDS.20

106. xanthine transport in via proton symport
   proton [extracellular space] + Xanthine [extracellular space] => proton [cytosol] + Xanthine [cytosol]
   Genes: ERR2221353.contigs.RAST.CDS.1546

107. Major Facilitator(MFS) TCDB:2.A.1.14.6
   Chloride [extracellular space] <=> Chloride [cytosol]
   Genes: ERR2221353.contigs.RAST.CDS.1702 or ERR2221353.contigs.RAST.CDS.1688

108. Copper transport via ABC system, EC 3.6.3.4
   ATP [cytosol] + Cu2+ [extracellular space] + Water [cytosol] => ADP [cytosol] + Cu2+ [cytosol] + proton [cytosol] + hydrogenphosphate [cytosol]
   Genes: ERR2221353.contigs.RAST.CDS.905 or ERR2221353.contigs.RAST.CDS.100

109. Copper export via ATPase, EC 3.6.3, 3.6.3.4
   ATP [cytosol] + Cu2+ [cytosol] + Water [cytosol] => ADP [cytosol] + Cu2+ [extracellular space] + proton [cytosol] + hydrogenphosphate [cytosol]
   Genes: ERR2221353.contigs.RAST.CDS.100 or ERR2221353.contigs.RAST.CDS.905

110. magnesium transport via ABC system, EC 3.6.3.2
   ATP [cytosol] + Water [cytosol] + magnesium [extracellular space] => ADP [cytosol] + proton [cytosol] + magnesium [cytosol] + hydrogenphosphate [cytosol]

111. magnesium transport in/out via permease (no H+)
   magnesium [cytosol] <=> magnesium [extracellular space]
   Genes: ERR2221353.contigs.RAST.CDS.827 or ERR2221353.contigs.RAST.CDS.1306